alpha-Linolenic acid metabolism - Epinephelus lanceolatus (giant grouper)
KEGG pathway ely00592
Organism: Epinephelus lanceolatus (giant grouper) (Eukaryotes > Animals > Fishes > other Teleostei)
The steps and any description are KEGG's general ones. This genome's genes are matched to them by orthology.
Class: Metabolism > Lipid metabolism

## Reactions
  OPC8-CoA => trans-2-Enoyl-OPC8-CoA. OPC8-CoA + FAD <=> trans-2-Enoyl-OPC8-CoA + FADH2 (R07888, EC 1.3.3.6). Catalysed by acyl-CoA oxidase: acox3 (117245658), acox1 (117254839).
  3-Oxo-OPC8-CoA => OPC6-CoA. OPC6-CoA + Acetyl-CoA <=> CoA + 3-Oxo-OPC8-CoA (R07891, EC 2.3.1.16). Catalysed by acetyl-CoA acyltransferase 1: acaa1 (117255232).
  OPC6-CoA => trans-2-Enoyl-OPC6-CoA. OPC6-CoA + FAD <=> trans-2-Enoyl-OPC6-CoA + FADH2 (R07892, EC 1.3.3.6). Catalysed by acyl-CoA oxidase: acox3, acox1.
  3-Oxo-OPC6-CoA => OPC4-CoA. OPC4-CoA + Acetyl-CoA <=> CoA + 3-Oxo-OPC6-CoA (R07895, EC 2.3.1.16). Catalysed by acetyl-CoA acyltransferase 1: acaa1.
  OPC4-CoA => trans-2-Enoyl-OPC4-CoA. OPC4-CoA + FAD <=> trans-2-Enoyl-OPC4-CoA + FADH2 (R07896, EC 1.3.3.6). Catalysed by acyl-CoA oxidase: acox3, acox1.
  3-Oxo-OPC4-CoA => (+)-7-Isojasmonic acid CoA. (+)-7-Isojasmonic acid CoA + Acetyl-CoA <=> CoA + 3-Oxo-OPC4-CoA (R07899, EC 2.3.1.16). Catalysed by acetyl-CoA acyltransferase 1: acaa1.
  (9Z,12Z,15Z)-Octadecatrienoic acid => Stearidonic acid. (9Z,12Z,15Z)-Octadecatrienoic acid + Reduced acceptor + Oxygen <=> Stearidonic acid + Acceptor + 2 H2O (R07861, EC 1.14.19.-). Catalysed by acyl-CoA 6-desaturase (Delta-6 desaturase): fads2 (117262279).
  Phosphatidylcholine => (9Z,12Z,15Z)-Octadecatrienoic acid. Phosphatidylcholine + H2O <=> 1-Acyl-sn-glycero-3-phosphocholine + (9Z,12Z,15Z)-Octadecatrienoic acid (R07859, EC 3.1.1.4). Catalysed by secretory phospholipase A2: pla2g12b (117248811), pla2g12a (117250978), 117252739, 117252894, pla2g1b (117252896), 117255007, proca1 (117259417), pla2g10 (117268647), pla2g3 (117269526), 117270055, 117270150; phospholipase B1, membrane-associated: 117270442; cytosolic phospholipase A2: pla2g4ab (117254190), 117268534; calcium-independent phospholipase A2: pla2g6 (117255594); HRAS-like suppressor 3: 117266911.
  Phosphatidylcholine => (9Z,12Z,15Z)-Octadecatrienoic acid. Phosphatidylcholine + H2O <=> 2-Acyl-sn-glycero-3-phosphocholine + (9Z,12Z,15Z)-Octadecatrienoic acid (R07860, EC 3.1.1.32). Catalysed by HRAS-like suppressor 3: 117266911.
